# TGF-beta signaling pathway - Phasianus colchicus (Ring-necked pheasant)
KEGG pathway pcoc04350
Organism: Phasianus colchicus (Ring-necked pheasant) (Eukaryotes > Animals > Birds > Galliformes)
Projected from a reference pathway through KEGG orthologs, so not all of it need apply to this organism.
Class: Environmental Information Processing > Signal transduction

The transforming growth factor-beta (TGF-beta) family members, which include TGF-betas, activins and bone morphogenetic proteins (BMPs), are structurally related secreted cytokines found in species ranging from worms and insects to mammals. A wide spectrum of cellular functions such as proliferation, apoptosis, differentiation and migration are regulated by TGF-beta family members. TGF-beta family member binds to the Type II receptor and recruits Type I, whereby Type II receptor phosphorylates and activates Type I. The Type I receptor, in turn, phosphorylates receptor-activated Smads ( R-Smads: Smad1, Smad2, Smad3, Smad5, and Smad8). Once phosphorylated, R-Smads associate with the co-mediator Smad, Smad4, and the heteromeric complex then translocates into the nucleus. In the nucleus, Smad complexes activate specific genes through cooperative interactions with other DNA-binding and coactivator (or co-repressor) proteins.

Interactions and regulation (reference wiring, genes placed by orthology)
Key: -> activation, -| inhibition, => induced expression, =| repressed expression, --- binding, -+- dissociation, ..> indirect effect, -/- lost interaction, ... state change.
BMP2 group (BMP2, BMP4, BMP6, 116236101 [BMP2], 116238163 [BMP2]) -> BMPR1A/BMPR1B/ACVR1
BMPR1A/BMPR1B/ACVR1 -> SMAD1/SMAD5/SMAD9 (phosphorylation)
BMPR1A/BMPR1B/ACVR1 --- BMPR2/ACVR2A; the complex of HJV + NEO1
INHBB -> BMPR1A/BMPR1B/ACVR1
the complex of Fe3+ + TF -> TFRC
Fe3+ --- TF
NEO1 --- HJV
RGMA/RGMB --- BMPR1A/BMPR1B/ACVR1
GREM2/GREM1 -| BMP4 group (BMP2, BMP4, BMP5, BMP6, BMP7, GDF5, GDF6, GDF7, AMH, 116236101 [BMP2], 116238163 [BMP2], 116229901 [BMP8])
BMP4 group -> BMPR2/AMHR2
NBL1 -| BMP4 group
CHRD -| BMP4 group
116236101 [BMP2] group (BMP2, BMP4, 116236101 [BMP2], 116238163 [BMP2]) -> BMPR1A/BMPR1B/ACVR1
NOG/116230211 [NOG] -| BMP4 group
BAMBI -| BMPR1A/BMPR1B/ACVR1
SMAD1/SMAD5/SMAD9 => ID1 group (ID1, ID2, ID3, ID4)
MAPK1 -| SMAD1/SMAD5/SMAD9; SMAD2/SMAD3
TMEM53 -| SMAD1/SMAD5/SMAD9
LEMD3 -| SMAD1/SMAD5/SMAD9; SMAD2/SMAD3
THBS1 -| LTBP1
LTBP1 -| B9D2/TGFB2/TGFB3
B9D2/TGFB2/TGFB3 -> TGFBR2/116227394 [TGFBR2]
TGFBR2/116227394 [TGFBR2] -> RHOA; PPP2CA/PPP2CB
PPP2CA/PPP2CB -> RPS6KB1/RPS6KB2 (dephosphorylation)
RHOA -> ROCK1
DCN -| B9D2/TGFB2/TGFB3
IFNG -> SMAD6 group (SMAD6, SMAD7, 116237328 [SMAD6], 116239186 [SMAD7]) (indirect effect)
SMAD6 group -| SMAD2/SMAD3; SMAD1/SMAD5/SMAD9
SMAD6 group --- SMURF2/SMURF1
SMURF2/SMURF1 -| the complex of TGFBR2/116227394 [TGFBR2] + TGFBR1
BAMBI -| TGFBR1
TGFBR1 -> SMAD2/SMAD3 (phosphorylation)
ZFYVE9/ZFYVE16 -+- SMAD2/SMAD3
SMAD2/SMAD3 -> the complex of TFDP1 + E2F5/E2F4 + RBL1
the complex of SKP1 + CUL1 + RBX1 -| SMAD2/SMAD3
SKI --- the complex of NCOR1 + SKIL + HDAC1/HDAC2 + SIN3A
FMOD -| B9D2/TGFB2/TGFB3
LRRC32/NRROS/116229496 [LRRC32] -> B9D2/TGFB2/TGFB3 (binding/association)
TGIF1/TGIF2 -| SMAD2/SMAD3
the complex of SP1 + CREBBP/EP300 => 116236213 [CDKN2B]
FST -| INHBA group (INHBA, INHBB, INHBC, 116235260 [INHBE])
INHBA group -> ACVR2A/ACVR2B
INHBA group -| B9D2/TGFB2/TGFB3; NODAL
NODAL -> ACVR2A/ACVR2B
LEFTY1 -| B9D2/TGFB2/TGFB3; NODAL
BAMBI -| ACVR1/ACVR1B
ACVR1/ACVR1B -> SMAD2/SMAD3 (phosphorylation)
ACVR1B/ACVR1C -> SMAD2/SMAD3 (phosphorylation)
SMAD2/SMAD3 => PITX2/116241836 [PITX2]

Genes
CHRD (116235405): chordin isoform X1 [K04657]
116230211: noggin-2-like [K04658]
NOG (116232328): noggin [K04658]
NBL1 (116242729): neuroblastoma suppressor of tumorigenicity 1 [K19558]
GREM2 (116228493): gremlin-2 [K23318]
GREM1 (116229033): gremlin-1 [K23318]
THBS1 (116229306): thrombospondin-1 [K16857]
DCN (116233511): decorin [K04660]
FMOD (116237046): fibromodulin [K08121]
LEFTY1 (116231061): left-right determination factor 2-like [K04668]
FST (116239361): follistatin [K04661]
BMP2 (116231818): bone morphogenetic protein 2 [K21283]
116236101: bone morphogenetic protein 2-like [K21283]
116238163: uncharacterized protein LOC116238163 [K21283]
BMP4 (116234629): bone morphogenetic protein 4 [K04662]
BMP6 (116226438): bone morphogenetic protein 6 [K16620]
INHBB (116227359): inhibin beta B chain [K22687]
TF (116230817): ovotransferrin [K14736]
BMP5 (116240537): bone morphogenetic protein 5 [K04663]
BMP7 (116244646): bone morphogenetic protein 7 [K16621]
116229901: bone morphogenetic protein 8B-like [K16622]
GDF5 (116236864): growth/differentiation factor 5 [K04664]
GDF6 (116227536): growth/differentiation factor 6 [K20012]
GDF7 (116230624): growth/differentiation factor 7 [K20013]
AMH (116235867): muellerian-inhibiting factor [K04665]
IFNG (116226684): interferon gamma [K04687]
THSD4 (116244641): thrombospondin type-1 domain-containing protein 4 [K23377]
FBN1 (116225312): fibrillin-1 [K06825]
LTBP1 (116229123): latent-transforming growth factor beta-binding protein 1 isoform X1 [K19559]
B9D2 (116241290): transforming growth factor beta-1 proprotein-like [K13375]
TGFB2 (116230622): transforming growth factor beta-2 proprotein [K13376]
TGFB3 (116228975): transforming growth factor beta-3 proprotein [K13377]
INHBA (116232787): inhibin beta A chain [K04667]
INHBC (116235259): inhibin beta C chain [K22688]
116235260: inhibin beta E chain-like [K22689]
NODAL (116234568): nodal homolog [K04666]
BMPR1A (116234703): bone morphogenetic protein receptor type-1A [K04673; EC 2.7.11.30]
BMPR1B (116231277): bone morphogenetic protein receptor type-1B [K13578; EC 2.7.11.30]
ACVR1 (116227476): activin receptor type-1 isoform X1 [K04675; EC 2.7.11.30]
BMPR2 (116233992): bone morphogenetic protein receptor type-2 isoform X1 [K04671; EC 2.7.11.30]
ACVR2A (116227445): activin receptor type-2A [K04670; EC 2.7.11.30]
HJV (116239143): hemojuvelin [K23100]
NEO1 (116225550): neogenin [K06766]
TFRC (116235355): LOW QUALITY PROTEIN: transferrin receptor protein 1 [K06503]
RGMA (116225411): repulsive guidance molecule A [K23096]
RGMB (116243579): RGM domain family member B [K06847]
AMHR2 (116234960): anti-Muellerian hormone type-2 receptor [K04672; EC 2.7.11.30]
TGFBR1 (116238559): TGF-beta receptor type-1 isoform X1 [K04674; EC 2.7.11.30]
TGFBR2 (116227122): TGF-beta receptor type-2 [K04388; EC 2.7.11.30]
116227394: TGF-beta receptor type-2-like [K04388; EC 2.7.11.30]
116229496: transforming growth factor beta activator LRRC32-like isoform X1 [K26316]
LRRC32 (116233900): transforming growth factor beta activator LRRC32 [K26316]
NRROS (116230997): transforming growth factor beta activator LRRC33 [K26317]
ACVR1B (116239645): activin receptor type-1B [K13567; EC 2.7.11.30]
ACVR2B (116238223): activin receptor type-2B [K13596; EC 2.7.11.30]
ACVR1C (116227300): LOW QUALITY PROTEIN: activin receptor type-1C [K13568; EC 2.7.11.30]
BAMBI (116244404): BMP and activin membrane-bound inhibitor homolog [K10162]
SMAD1 (116226120): mothers against decapentaplegic homolog 1 [K04676]
SMAD5 (116232200): mothers against decapentaplegic homolog 5 [K16790]
SMAD9 (116244154): mothers against decapentaplegic homolog 9 [K16791]
SMAD2 (116231370): mothers against decapentaplegic homolog 2 isoform X1 [K04500]
SMAD3 (116225477): mothers against decapentaplegic homolog 3 [K23605]
SMAD6 (116225475): mothers against decapentaplegic homolog 6 [K04677]
116237328: mothers against decapentaplegic homolog 6-like isoform X1 [K04677]
SMAD7 (116231375): mothers against decapentaplegic homolog 7 [K19631]
116239186: mothers against decapentaplegic homolog 7-like [K19631]
SMURF2 (116232448): E3 ubiquitin-protein ligase SMURF2 isoform X1 [K04678; EC 2.3.2.26]
SMURF1 (116237568): E3 ubiquitin-protein ligase SMURF1 isoform X1 [K04678; EC 2.3.2.26]
ZFYVE9 (116234704): zinc finger FYVE domain-containing protein 9 [K04679]
ZFYVE16 (116235322): zinc finger FYVE domain-containing protein 16 isoform X1 [K04679]
RBX1 (116233383): E3 ubiquitin-protein ligase RBX1 [K03868; EC 2.3.2.32]
CUL1 (116228278): cullin-1 isoform X1 [K03347]
SKP1 (116232219): S-phase kinase-associated protein 1 [K03094]
MAPK1 (116228725): mitogen-activated protein kinase 1 isoform X1 [K04371; EC 2.7.11.24]
TMEM53 (116233981): transmembrane protein 53 [K28359]
LEMD3 (116226610): inner nuclear membrane protein Man1 isoform X1 [K19410]
RHOA (116240932): transforming protein RhoA isoform X1 [K04513]
ROCK1 (116242203): rho-associated protein kinase 1 isoform X1 [K04514; EC 2.7.11.39]
PPP2CA (116232217): serine/threonine-protein phosphatase 2A catalytic subunit alpha isoform [K04382; EC 3.1.3.16]
PPP2CB (116238029): serine/threonine-protein phosphatase 2A catalytic subunit beta isoform [K04382; EC 3.1.3.16]
RPS6KB1 (116227961): ribosomal protein S6 kinase beta-1 isoform X1 [K04688; EC 2.7.11.1]
RPS6KB2 (116242909): ribosomal protein S6 kinase beta-2 [K04688; EC 2.7.11.1]
ID1 (116226155): DNA-binding protein inhibitor ID-1 [K04680]
ID2 (116240639): DNA-binding protein inhibitor ID-2 [K17693]
ID3 (116229911): DNA-binding protein inhibitor ID-3 [K17694]
ID4 (116239919): DNA-binding protein inhibitor ID-4 isoform X1 [K17695]
RBL1 (116236824): retinoblastoma-like protein 1 isoform X1 [K04681]
E2F5 (116227577): transcription factor E2F5 [K04682]
E2F4 (116243804): transcription factor E2F4 [K04682]
TFDP1 (116242781): transcription factor Dp-1 isoform X1 [K04683]
CREBBP (116230248): CREB-binding protein isoform X1 [K04498; EC 2.3.1.48]
EP300 (116233384): histone acetyltransferase p300 [K04498; EC 2.3.1.48]
SP1 (116234959): transcription factor Sp1 [K04684]
SKIL (116243367): ski-like protein [K18499]
SKI (116242567): ski oncogene isoform X1 [K26503]
SIN3A (116244562): paired amphipathic helix protein Sin3a [K11644]
HDAC1 (116229969): histone deacetylase 1 [K06067; EC 3.5.1.98]
HDAC2 (116240420): histone deacetylase 2 [K06067; EC 3.5.1.98]
NCOR1 (116228014): nuclear receptor corepressor 1 isoform X1 [K04650]
TGIF1 (116226183): homeobox protein TGIF1 isoform X1 [K19383]
TGIF2 (116236857): homeobox protein TGIF2 [K19553]
116236213: cyclin-dependent kinase 4 inhibitor B-like [K04685]
PITX2 (116231065): pituitary homeobox 2 isoform X1 [K04686]
116241836: pituitary homeobox 2 [K04686]
